# Photosynthesis > photophosphorylation > ATP synthase complex > peripheral CF1 subcomplex > subunit gamma

Organism: Musa acuminata
Source: MapMan bin assignment (PLAZA 5.0)

Genes assigned to this bin (1):
- Ma04_g31640

Identifier: 1.1.9.2.3
Parent bin: Photosynthesis > photophosphorylation > ATP synthase complex > peripheral CF1 subcomplex
